Protein processing in endoplasmic reticulum - Bremia lactucae (lettuce downy mildew)
KEGG pathway blac04141
Organism: Bremia lactucae (lettuce downy mildew) (Eukaryotes > Protists > Stramenopiles > Oomycetes)
The steps and any description are KEGG's general ones. This genome's genes are matched to them by orthology.
Only part of this genome's gene assignments is listed here.
Class: Genetic Information Processing > Folding, sorting and degradation

[Interactions and regulation (reference wiring, genes placed by orthology)]
* CCR75_002110 group (CCR75_002110, CCR75_006833, CCR75_006840, CCR75_008916) binds CCR75_006994/CCR75_003044/CCR75_006161 and CCR75_005541.
* CCR75_000601 activates CCR75_005447/CCR75_000981.
* CCR75_008967 binds CCR75_004832.

[Genes]
* CCR75_004153 (94347914): S-phase kinase-associated protein 1 [K03094]
* CCR75_004435 (94348192): translation initiation factor 2 subunit 1 [K03237]
* CCR75_003427 (94347193): E3 ubiquitin-protein ligase RBX1 [K03868; EC 2.3.2.32]
* CCR75_000802 (94344579): molecular chaperone HtpG [K04079]
* CCR75_003365 (94347132): ubiquilin [K04523]
* CCR75_004156 (94347917): ubiquitin-conjugating enzyme E2 J2 [K04554; EC 2.3.2.23]
* CCR75_004157 (94347918): ubiquitin-conjugating enzyme E2 J2 [K04554; EC 2.3.2.23]
* CCR75_005289 (94349042): mannosyl-oligosaccharide alpha-1,3-glucosidase [K05546; EC 3.2.1.207]
* CCR75_000705 (94344482): ubiquitin-conjugating enzyme E2 D [K06689; EC 2.3.2.23]
* CCR75_000519 (94344297): dolichyl-diphosphooligosaccharide---protein glycosyltransferase [K07151; EC 2.4.99.18]
* CCR75_004209 (94347967): dolichyl-diphosphooligosaccharide---protein glycosyltransferase [K07151; EC 2.4.99.18]
* CCR75_006423 (94350164): protein transport protein SEC61 subunit gamma and related proteins [K07342]
* CCR75_005541 (94349293): GTP-binding protein SAR1 [K07953; EC 3.6.5.-]
* CCR75_000034 (94343813): calreticulin [K08057]
* CCR75_007001 (94350736): hypoxia up-regulated 1 [K09486]
* CCR75_007044 (94350779): DnaJ homolog subfamily A member 2 [K09503]
* CCR75_005568 (94349319): DnaJ homolog subfamily B member 12 [K09518]
* CCR75_001717 (94345489): DnaJ homolog subfamily C member 3 [K09523]
* CCR75_000917 (94344693): translocation protein SEC63 [K09540]
* CCR75_002459 (94346227): STIP1 homology and U-box containing protein 1 [K09561; EC 2.3.2.27]
* CCR75_005633 (94349383): hsp70-interacting protein [K09562]
* CCR75_005447 (94349199): protein disulfide-isomerase A1 [K09580; EC 5.3.4.1]
* CCR75_008799 (94352519): ER degradation enhancer, mannosidase alpha-like 3 [K10086]
* CCR75_005951 (94349696): ubiquitin-conjugating enzyme E2 G1 [K10575; EC 2.3.2.23]
* CCR75_007960 (94351687): UV excision repair protein RAD23 [K10839]
* CCR75_000601 (94344379): ERO1-like protein alpha [K10950; EC 1.8.4.-]
* CCR75_009180 (94352895): protein transport protein SEC61 subunit alpha [K10956]
* CCR75_003778 (94347542): UDP-glucose:glycoprotein glucosyltransferase [K11718; EC 2.4.1.-]
* CCR75_006278 (94350019): dolichyl-diphosphooligosaccharide---protein glycosyltransferase subunit 1 (ribophorin I) [K12666]
* CCR75_005932 (94349677): dolichyl-diphosphooligosaccharide---protein glycosyltransferase subunit DAD1/OST2 [K12668]
* CCR75_006284 (94350025): dolichyl-diphosphooligosaccharide---protein glycosyltransferase subunit DDOST/WBP1 [K12670]
* CCR75_004832 (94348589): transitional endoplasmic reticulum ATPase [K13525]
* CCR75_000981 (94344757): thioredoxin domain-containing protein 5 [K13984; EC 5.3.4.1]
* CCR75_003232 (94347000): Derlin-2/3 [K13989]
* CCR75_002110 (94345881): protein transport protein SEC13 [K14004]
* CCR75_006833 (94350571): protein transport protein SEC13 [K14004]
* CCR75_006840 (94350578): protein transport protein SEC13 [K14004]
* CCR75_008916 (94352634): protein transport protein SEC31 [K14005]
* CCR75_006994 (94350729): protein transport protein SEC23 [K14006]
* CCR75_003044 (94346812): protein transport protein SEC24 [K14007]
* CCR75_006161 (94349903): protein transport protein SEC24 [K14007]
* CCR75_008967 (94352685): nuclear protein localization protein 4 [K14015]
* CCR75_009709 (94353419): SEL1 protein [K14026]
